Pathway: Alanine, aspartate and glutamate metabolism - Microbacterium invictum
KEGG pathway minv00250
Organism: Microbacterium invictum (Prokaryotes > Bacteria > Actinomycetota > Microbacterium)
Derived from the reference map by orthology, which does not show that the pathway is active here.
Class: Metabolism > Amino acid metabolism

GABA (gamma-Aminobutyrate) shunt (module M00027, complete in this genome)
Step 1: L-Glutamate => 4-Aminobutanoate. L-Glutamate <=> 4-Aminobutanoate + CO2 (R00261, EC 4.1.1.15). Catalysed by glutamate decarboxylase: T9R20_16840.
Step 2: 4-Aminobutanoate <=> Succinate semialdehyde. 4-Aminobutanoate + 2-Oxoglutarate <=> Succinate semialdehyde + L-Glutamate (R01648, EC 2.6.1.19). Catalysed by 4-aminobutyrate aminotransferase / (S)-3-amino-2-methylpropionate transaminase / 5-aminovalerate transaminase: gabT (T9R20_05220).
Step 3: Succinate semialdehyde => Succinate. Succinate semialdehyde + NAD+ + H2O <=> Succinate + NADH + H+ (R00713, EC 1.2.1.16). Catalysed by succinate-semialdehyde dehydrogenase / glutarate-semialdehyde dehydrogenase: T9R20_05240, T9R20_12740. Alternatively: Succinate semialdehyde + NADP+ + H2O <=> Succinate + NADPH + H+ (R00714, EC 1.2.1.16, 1.2.1.79). Catalysed by succinate-semialdehyde dehydrogenase / glutarate-semialdehyde dehydrogenase: T9R20_05240, T9R20_12740.

Further reactions
- L-Glutamate <=> Ammonia + 2-Oxoglutarate. L-Glutamate + NADP+ + H2O <=> 2-Oxoglutarate + Ammonia + NADPH + H+ (R00248, EC 1.4.1.13). Catalysed by glutamate synthase (NADPH) large chain: gltB (T9R20_09470); glutamate synthase (NADPH) small chain: T9R20_09465.
- L-Glutamine + 2-Oxoglutarate => L-Glutamate. 2 L-Glutamate + NADP+ <=> L-Glutamine + 2-Oxoglutarate + NADPH + H+ (R00114, EC 1.4.1.13). Catalysed by glutamate synthase (NADPH) large chain: gltB; glutamate synthase (NADPH) small chain: T9R20_09465.
- L-Glutamate => L-Glutamine. ATP + L-Glutamate + Ammonia <=> ADP + Orthophosphate + L-Glutamine (R00253, EC 6.3.1.2). Catalysed by glutamine synthetase: T9R20_01525, glnA (T9R20_09275), glnA (T9R20_09310).
- L-Glutamine => Ammonia + L-Glutamate. L-Glutamine + H2O <=> L-Glutamate + Ammonia (R00256, EC 3.5.1.2, 6.3.5.5). Catalysed by glutaminase: glsA (T9R20_04680); carbamoyl-phosphate synthase large subunit: carB (T9R20_09600); carbamoyl-phosphate synthase small subunit: carA (T9R20_09605); phosphoribosylformylglycinamidine synthase subunit PurQ / glutaminase: purQ (T9R20_00915).
- L-Glutamine => Carbamoyl phosphate. 2 ATP + L-Glutamine + HCO3- + H2O <=> 2 ADP + Orthophosphate + L-Glutamate + Carbamoyl phosphate (R00575, EC 6.3.5.5). Catalysed by carbamoyl-phosphate synthase large subunit: carB; carbamoyl-phosphate synthase small subunit: carA.
- L-Glutamine => D-Glucosamine 6-phosphate. L-Glutamine + D-Fructose 6-phosphate <=> L-Glutamate + D-Glucosamine 6-phosphate (R00768, EC 2.6.1.16). Catalysed by glutamine---fructose-6-phosphate transaminase (isomerizing): glmS (T9R20_13680).
- L-Glutamine => 5-Phosphoribosylamine. 5-Phosphoribosylamine + Diphosphate + L-Glutamate <=> L-Glutamine + 5-Phospho-alpha-D-ribose 1-diphosphate + H2O (R01072, EC 2.4.2.14). Catalysed by amidophosphoribosyltransferase: purF (T9R20_01000).
- (S)-1-Pyrroline-5-carboxylate <=> L-Glutamate. (S)-1-Pyrroline-5-carboxylate + NAD+ + 2 H2O <=> L-Glutamate + NADH + H+ (R00707, EC 1.2.1.88). Catalysed by RHH-type transcriptional regulator, proline utilization regulon repressor / proline dehydrogenase / delta 1-pyrroline-5-carboxylate dehydrogenase: T9R20_02915.
- (S)-1-Pyrroline-5-carboxylate <=> L-Glutamate. (S)-1-Pyrroline-5-carboxylate + NADP+ + 2 H2O <=> L-Glutamate + NADPH + H+ (R00708, EC 1.2.1.88). Catalysed by RHH-type transcriptional regulator, proline utilization regulon repressor / proline dehydrogenase / delta 1-pyrroline-5-carboxylate dehydrogenase: T9R20_02915.
- L-Alanine <=> Pyruvate. L-Alanine + 2-Oxoglutarate <=> Pyruvate + L-Glutamate (R00258, EC 2.6.1.2). Catalysed by alanine-synthesizing transaminase: T9R20_12130.
- Pyruvate => L-Alanine. L-Alanine + NAD+ + H2O <=> Pyruvate + Ammonia + NADH + H+ (R00396, EC 1.4.1.1). Catalysed by alanine dehydrogenase: ald (T9R20_05245).
- L-Aspartate <=> Oxaloacetate. L-Aspartate + 2-Oxoglutarate <=> Oxaloacetate + L-Glutamate (R00355, EC 2.6.1.1). Catalysed by aspartate aminotransferase: T9R20_05190.
- L-Aspartate => Oxaloacetate. L-Aspartate + H2O + Oxygen <=> Oxaloacetate + Ammonia + Hydrogen peroxide (R00357, EC 1.4.3.16). Catalysed by L-aspartate oxidase: nadB (T9R20_07450).
- L-Aspartate => Fumarate. L-Aspartate <=> Fumarate + Ammonia (R00490, EC 4.3.1.1). Catalysed by aspartate ammonia-lyase: T9R20_11495.
- L-Aspartate => N6-(1,2-Dicarboxyethyl)-AMP. GTP + IMP + L-Aspartate <=> GDP + Orthophosphate + N6-(1,2-Dicarboxyethyl)-AMP (R01135, EC 6.3.4.4). Catalysed by adenylosuccinate synthase: T9R20_00280.
- N6-(1,2-Dicarboxyethyl)-AMP => Fumarate. N6-(1,2-Dicarboxyethyl)-AMP <=> Fumarate + AMP (R01083, EC 4.3.2.2). Catalysed by adenylosuccinate lyase: purB (T9R20_16640).
- L-Aspartate => N-Carbamoyl-L-aspartate. Carbamoyl phosphate + L-Aspartate <=> Orthophosphate + N-Carbamoyl-L-aspartate (R01397, EC 2.1.3.2). Catalysed by aspartate carbamoyltransferase catalytic subunit: T9R20_09620.
- L-Aspartate => N-(L-Arginino)succinate. ATP + L-Citrulline + L-Aspartate <=> AMP + Diphosphate + N-(L-Arginino)succinate (R01954, EC 6.3.4.5). Catalysed by argininosuccinate synthase: argG (T9R20_00265).
- N-(L-Arginino)succinate => Fumarate. N-(L-Arginino)succinate <=> Fumarate + L-Arginine (R01086, EC 4.3.2.1). Catalysed by argininosuccinate lyase: argH (T9R20_11135).

Compounds on the reference map, across all species
Ammonia; Pyruvate; L-Glutamate; 2-Oxoglutarate; Oxaloacetate; L-Alanine; Succinate; L-Aspartate; L-Glutamine; Fumarate; L-Asparagine; Citrate; Carbamoyl phosphate; Succinate semialdehyde; 4-Aminobutanoate; D-Glucosamine 6-phosphate; D-Aspartate; N-Carbamoyl-L-aspartate; 2-Oxoglutaramate; N-Acetyl-L-aspartate; 2-Oxosuccinamate; 5-Phosphoribosylamine; N-(L-Arginino)succinate; N6-(1,2-Dicarboxyethyl)-AMP; (S)-1-Pyrroline-5-carboxylate; N-Acetylaspartylglutamate; beta-Citryl-L-glutamate; N-Acetylaspartylglutamylglutamate

Modules complete in this genome
- GABA (gamma-Aminobutyrate) shunt (M00027)

Related pathways
- Glycolysis / Gluconeogenesis; Citrate cycle (TCA cycle); Arginine biosynthesis; Purine metabolism; Pyrimidine metabolism; Glycine, serine and threonine metabolism; Monobactam biosynthesis; Lysine biosynthesis; Arginine and proline metabolism; Histidine metabolism; beta-Alanine metabolism; Cyanoamino acid metabolism; D-Amino acid metabolism; Glutathione metabolism; Amino sugar and nucleotide sugar metabolism; Pyruvate metabolism; Glyoxylate and dicarboxylate metabolism; Butanoate metabolism; C5-Branched dibasic acid metabolism; Nicotinate and nicotinamide metabolism; Pantothenate and CoA biosynthesis; Porphyrin metabolism; Nitrogen metabolism
